Phenazine biosynthesis - Chelatococcus daeguensis
KEGG pathway cdq00405
Organism: Chelatococcus daeguensis (Prokaryotes > Bacteria > Alphaproteobacteria > Chelatococcus)
The steps and any description are KEGG's general ones. This genome's genes are matched to them by orthology.
Class: Metabolism > Biosynthesis of other secondary metabolites

Reactions
- (5S,6S)-6-Amino-5-hydroxycyclohexa-1,3-diene-1-carboxylate <=> (1R,6S)-6-Amino-5-oxocyclohex-2-ene-1-carboxylate (R09707, EC 5.3.3.17). Catalysed by trans-2,3-dihydro-3-hydroxyanthranilate isomerase: BOQ54_12405.
- Chorismate => Anthranilate. Chorismate + L-Glutamine <=> Anthranilate + Pyruvate + L-Glutamate (R00986, EC 4.1.3.27). Catalysed by anthranilate synthase component I: BOQ54_09315; anthranilate synthase component II: BOQ54_09310.
